A KEGG organism pathway
Organism: Bubalus bubalis (water buffalo) (Eukaryotes > Animals > Mammals > Artiodactyla)
Derived from the reference map by orthology, which does not show that the pathway is active here.

Interactions and regulation (reference wiring, genes placed by orthology)
* Key: -> activation, -| inhibition, => induced expression, =| repressed expression, --- binding, -+- dissociation, ..> indirect effect, -/- lost interaction, ... state change.
* 4-Aminobutanoate -> GABRA2 group (GABRA2, GABRA4, GABRA3, GABRA6, GABRA5, GABRA1, GABRB3, GABRB1, GABRB2, GABRG1, GABRG3, GABRG2, GABRD, GABRE, GABRQ, GABRP, GABRR3, GABRR1, GABRR2); GABBR1/GABBR2
* GABBR1/GABBR2 -> GNAI1 group (GNAI1, GNAI3, GNAI2, GNAO1, GNB1, GNB2, GNB3, GNB4, GNB5, GNG2, GNG3, GNG4, GNG5, GNG7, GNG8, GNG10, GNG11, GNG14, GNG12, GNG13, GNGT1, GNGT2, 102402000 [GNG5], 102406523 [GNG5])
* GNAI1 group -> KCNJ6
* Morphine sulfate (USP)/Morphine hydrochloride hydrate (JP19)/Morphine (BAN) -> OPRM1
* OPRM1 -> GNAI1 group
* GNAI1 group -> KCNJ3 group (KCNJ3, KCNJ6, KCNJ9, KCNJ5)
* GNAI1 group -| ADCY1 group (ADCY1, ADCY2, ADCY3, ADCY4, ADCY5, ADCY6, ADCY7, ADCY8, ADCY9); CACNA1A/CACNA1B
* ADCY1 group -> 3',5'-Cyclic AMP
* 3',5'-Cyclic AMP -> PRKACA/PRKACB
* GRK2 group (GRK2, GRK3, GRK5, GRK4, GRK6) -> OPRM1 (phosphorylation)
* OPRM1 -> GNAS/112577614 [GNAS]
* GNAI1 group -> ADCY1 group
* PRKACA/PRKACB -> GNAI1 group (phosphorylation)
* GNAS/112577614 [GNAS] -> ADCY1 group
* Dopamine -> DRD1
* DRD1 -> GNAS/112577614 [GNAS]
* ARRB2/ARRB1 --- OPRM1
* PRKCA/PRKCB/PRKCG -> ADCY1 group
* PRKCA/PRKCB/PRKCG -> GNAI1 group (phosphorylation)
* Adenosine -> ADORA1

Genes
* GRK2 (102408612): beta-adrenergic receptor kinase 1 isoform X1 [K00910; EC 2.7.11.15]
* GRK3 (102414435): beta-adrenergic receptor kinase 2 isoform X3 [K00910; EC 2.7.11.15]
* PRKCA (102415611): protein kinase C alpha type isoform X4 [K02677; EC 2.7.11.13]
* DRD1 (102399173): D(1A) dopamine receptor [K04144]
* OPRM1 (102390735): mu-type opioid receptor [K04215]
* ADORA1 (102399744): adenosine receptor A1 isoform X1 [K04265]
* CACNA1A (102404131): voltage-dependent P/Q-type calcium channel subunit alpha-1A isoform X4 [K04344]
* PRKACA (102392366): cAMP-dependent protein kinase catalytic subunit alpha isoform X1 [K04345; EC 2.7.11.11]
* PRKACB (102413383): cAMP-dependent protein kinase catalytic subunit beta isoform X4 [K04345; EC 2.7.11.11]
* GNG14 (102396193): LOW QUALITY PROTEIN: putative guanine nucleotide-binding protein G(I)/G(S)/G(O) subunit gamma-14 [K04347]
* GNG12 (102402691): guanine nucleotide-binding protein G(I)/G(S)/G(O) subunit gamma-12 isoform X1 [K04347]
* ARRB2 (102398812): beta-arrestin-2 isoform X3 [K04439]
* ARRB1 (102408724): beta-arrestin-1 isoform X4 [K04439]
* GNAO1 (102394976): guanine nucleotide-binding protein G(o) subunit alpha isoform X2 [K04534]
* GNB1 (102406849): guanine nucleotide-binding protein G(I)/G(S)/G(T) subunit beta-1 [K04536]
* GNB2 (102399170): guanine nucleotide-binding protein G(I)/G(S)/G(T) subunit beta-2 [K04537]
* GNB4 (102399967): guanine nucleotide-binding protein subunit beta-4 [K04538]
* GNB5 (102400794): guanine nucleotide-binding protein subunit beta-5 [K04539]
* GNG3 (102393962): guanine nucleotide-binding protein G(I)/G(S)/G(O) subunit gamma-3 [K04540]
* GNG4 (102405602): guanine nucleotide-binding protein G(I)/G(S)/G(O) subunit gamma-4 isoform X2 [K04541]
* 102402000: guanine nucleotide-binding protein G(I)/G(S)/G(O) subunit gamma-5-like [K04542]
* 102406523: guanine nucleotide-binding protein G(I)/G(S)/G(O) subunit gamma-5-like [K04542]
* GNG5 (102411670): guanine nucleotide-binding protein G(I)/G(S)/G(O) subunit gamma-5 [K04542]
* GNG7 (102410454): guanine nucleotide-binding protein G(I)/G(S)/G(O) subunit gamma-7 [K04543]
* GNG8 (112580329): guanine nucleotide-binding protein G(I)/G(S)/G(O) subunit gamma-8 [K04544]
* GNG10 (102403796): guanine nucleotide-binding protein G(I)/G(S)/G(O) subunit gamma-10 [K04545]
* GNG11 (102401812): guanine nucleotide-binding protein G(I)/G(S)/G(O) subunit gamma-11 [K04546]
* GNG13 (102408374): guanine nucleotide-binding protein G(I)/G(S)/G(O) subunit gamma-13 isoform X1 [K04547]
* GNGT1 (102402143): guanine nucleotide-binding protein G(T) subunit gamma-T1 isoform X1 [K04548]
* GNGT2 (102409522): guanine nucleotide-binding protein G(I)/G(S)/G(O) subunit gamma-T2 [K04549]
* GABBR1 (102393080): gamma-aminobutyric acid type B receptor subunit 1 isoform X3 [K04615]
* GABBR2 (102399037): gamma-aminobutyric acid type B receptor subunit 2 isoform X1 [K04615]
* GNAI1 (102401306): guanine nucleotide-binding protein G(I) subunit alpha-1 [K04630]
* GNAI3 (102409247): guanine nucleotide-binding protein G(I) subunit alpha-3 [K04630]
* GNAI2 (102413668): guanine nucleotide-binding protein G(I) subunit alpha-2 [K04630]
* GNAS (102408597): guanine nucleotide-binding protein G(s) subunit alpha isoforms XLas isoform X1 [K04632]
* 112577614: neuroendocrine secretory protein 55 [K04632]
* CACNA1B (102395660): voltage-dependent N-type calcium channel subunit alpha-1B isoform X1 [K04849]
* KCNJ3 (102410731): G protein-activated inward rectifier potassium channel 1 isoform X1 [K04997]
* KCNJ5 (102392060): G protein-activated inward rectifier potassium channel 4 [K04999]
* KCNJ6 (102400825): G protein-activated inward rectifier potassium channel 2 [K05000]
* KCNJ9 (102402372): G protein-activated inward rectifier potassium channel 3 [K05002]
* GABRA2 (102392727): gamma-aminobutyric acid receptor subunit alpha-2 isoform X2 [K05175]
* GABRA4 (102396122): gamma-aminobutyric acid receptor subunit alpha-4 isoform X2 [K05175]
* GABRA3 (102396787): gamma-aminobutyric acid receptor subunit alpha-3 isoform X1 [K05175]
* GABRA6 (102409504): gamma-aminobutyric acid receptor subunit alpha-6 [K05175]
* GABRA5 (102414484): gamma-aminobutyric acid receptor subunit alpha-5 [K05175]
* GABRA1 (102415916): gamma-aminobutyric acid receptor subunit alpha-1 [K05175]
* GABRB3 (102390756): gamma-aminobutyric acid receptor subunit beta-3 isoform X2 [K05181]
* GABRB1 (102397035): gamma-aminobutyric acid receptor subunit beta-1 [K05181]
* GABRB2 (102409183): gamma-aminobutyric acid receptor subunit beta-2 isoform X1 [K05181]
* GABRD (102403701): gamma-aminobutyric acid receptor subunit delta isoform X1 [K05184]
* GABRE (102397093): gamma-aminobutyric acid receptor subunit epsilon [K05185]
* GABRG1 (102392187): gamma-aminobutyric acid receptor subunit gamma-1 isoform X1 [K05186]
* GABRG3 (102393231): gamma-aminobutyric acid receptor subunit gamma-3 [K05186]
* GABRG2 (102415150): gamma-aminobutyric acid receptor subunit gamma-2 isoform X2 [K05186]
* GABRP (102392612): gamma-aminobutyric acid receptor subunit pi isoform X1 [K05189]
* GABRR3 (102397385): gamma-aminobutyric acid receptor subunit rho-3 [K05190]
* GABRR1 (102410594): gamma-aminobutyric acid receptor subunit rho-1 [K05190]
* GABRR2 (102410932): gamma-aminobutyric acid receptor subunit rho-2 isoform X1 [K05190]
* GABRQ (102396478): gamma-aminobutyric acid receptor subunit theta [K05192]
* GNB3 (102414827): guanine nucleotide-binding protein G(I)/G(S)/G(T) subunit beta-3 [K07825]
* GNG2 (102412203): guanine nucleotide-binding protein G(I)/G(S)/G(O) subunit gamma-2 isoform X2 [K07826]
* ADCY1 (102415323): adenylate cyclase type 1 [K08041; EC 4.6.1.1]
* ADCY2 (102412622): adenylate cyclase type 2 [K08042; EC 4.6.1.1]
* ADCY3 (102407976): adenylate cyclase type 3 isoform X1 [K08043; EC 4.6.1.1]
* ADCY4 (102408103): adenylate cyclase type 4 isoform X2 [K08044; EC 4.6.1.1]
* ADCY5 (102405387): adenylate cyclase type 5 [K08045; EC 4.6.1.1]
* ADCY6 (102407637): adenylate cyclase type 6 isoform X1 [K08046; EC 4.6.1.1]
* ADCY7 (102410456): adenylate cyclase type 7 isoform X1 [K08047; EC 4.6.1.1]
* ADCY8 (102395302): adenylate cyclase type 8 isoform X3 [K08048; EC 4.6.1.1]
* ADCY9 (102404282): adenylate cyclase type 9 [K08049; EC 4.6.1.1]
* GRK5 (102389056): G protein-coupled receptor kinase 5 isoform X1 [K08291; EC 2.7.11.16]
* GRK4 (102389526): G protein-coupled receptor kinase 4 isoform X2 [K08291; EC 2.7.11.16]
* GRK6 (102412507): G protein-coupled receptor kinase 6 isoform X3 [K08291; EC 2.7.11.16]
* PDE4B (102400286): cAMP-specific phosphodiesterase 4 [K13293; EC 3.1.4.53]
* PDE4A (102403505): cAMP-specific phosphodiesterase 4 [K13293; EC 3.1.4.53]
* PDE4C (102408309): cAMP-specific phosphodiesterase 4 [K13293; EC 3.1.4.53]
* PDE4D (102410647): cAMP-specific phosphodiesterase 4 [K13293; EC 3.1.4.53]
* PDE3B (102394766): cGMP-inhibited 3',5'-cyclic phosphodiesterase B isoform X1 [K13296; EC 3.1.4.17]
* PDE11A (102390513): dual 3',5'-cyclic-AMP and -GMP phosphodiesterase 11 [K13298; EC 3.1.4.17, 3.1.4.35]
* PDE1C (102398720): calcium/calmodulin-dependent 3',5'-cyclic nucleotide phosphodiesterase [K13755; EC 3.1.4.17]
* PDE1B (102400023): calcium/calmodulin-dependent 3',5'-cyclic nucleotide phosphodiesterase [K13755; EC 3.1.4.17]
* PDE1A (102409795): calcium/calmodulin-dependent 3',5'-cyclic nucleotide phosphodiesterase [K13755; EC 3.1.4.17]
* SLC32A1 (112578712): vesicular inhibitory amino acid transporter [K15015]
* PDE2A (102402620): cGMP-dependent 3',5'-cyclic phosphodiesterase isoform X1 [K18283; EC 3.1.4.17]
* PDE7A (102397140): high affinity cAMP-specific 3',5'-cyclic phosphodiesterase 7 [K18436; EC 3.1.4.53]
* PDE7B (102404814): high affinity cAMP-specific 3',5'-cyclic phosphodiesterase 7 [K18436; EC 3.1.4.53]
* PDE8B (102392955): high affinity cAMP-specific and IBMX-insensitive 3',5'-cyclic phosphodiesterase 8 [K18437; EC 3.1.4.53]
* PDE8A (102400234): high affinity cAMP-specific and IBMX-insensitive 3',5'-cyclic phosphodiesterase 8 [K18437; EC 3.1.4.53]
* PDE10A (102409670): cAMP and cAMP-inhibited cGMP 3',5'-cyclic phosphodiesterase 10 [K18438; EC 3.1.4.17, 3.1.4.35]
* PDE3A (102402855): cGMP-inhibited 3',5'-cyclic phosphodiesterase A [K19021; EC 3.1.4.17]
* PRKCB (102407189): protein kinase C beta type isoform X2 [K19662; EC 2.7.11.13]
* PRKCG (102397646): protein kinase C gamma type [K19663; EC 2.7.11.13]

Name of this pathway: Morphine addiction - Bubalus bubalis (water buffalo)
KEGG pathway bbub05032
Class: Human Diseases > Substance dependence

Morphine is an alkaloid from the plant extracts of opium poppy. Although morphine is highly effective for the treatment of pain, it is also known to be intensely addictive. We now know that the most important brain-reward circuit involves dopamine (DA) -containing neurons in the ventral tegmental area (VTA) of the midbrain and their target areas in the limbic forebrain, in particular, the nucleus accumbens (NAc) and frontal regions of cerebral cortex. Morphine can cause indirect excitation of VTA dopamine neurons by reducing inhibitory synaptic transmission mediated by GABAergic neurons. The chronic use of morphine is characterized by adaptive changes in neurons and neuronal communication; such adaptations (e.g., 'superactivation' of adenylyl cyclase) must underlie altered behaviour associated with morphine dependence and withdrawal syndrome, as well as drug-induced craving and relapse to drug use.
